RNA biosynthesis > transcriptional regulation > NIN-like  transcription factor superfamily > transcription factor (RKD)
Helianthus annuus, MapMan bin assignment (PLAZA 5.0)

Identifier: 15.5.6.1
Parent bin: RNA biosynthesis > transcriptional regulation > NIN-like  transcription factor superfamily

Genes assigned to this bin (4):
- HanXRQChr05g0155981
- HanXRQChr09g0248091
- HanXRQChr09g0258161
- HanXRQChr09g0270851
